Predicted complex CREM-CTAGE1-CTAGE6-CTAGE8 and others
Organism: Homo sapiens
Complex Portal accession: CPX-23736

Components:
CTAGE8 (cTAGE family member 8, UniProt P0CG41)
CREM (cAMP-responsive element modulator, UniProt Q03060)
MIA3 (Transport and Golgi organization protein 1 homolog, UniProt Q5JRA6)
SLC39A5 (Zinc transporter ZIP5, UniProt Q6ZMH5)
CTAGE6 (cTAGE family member 6, UniProt Q86UF2)
MIA2 (Melanoma inhibitory activity protein 2, UniProt Q96PC5)
CTAGE1 (cTAGE family member 2, UniProt Q96RT6)

hu.MAP: huMAP3_03948.1
Evidence: machine learning method evidence used in automatic assertion (ECO:0008004)